L-homocysteine biosynthesis in Lodderomyces parapsilosis CDC317

Class: Amino-acid biosynthesis. Proteins placed by automatic annotation (unreviewed entries).

Sub-pathway: L-homocysteine from S-adenosyl-L-homocysteine
Step 1 of 1: adenosylhomocysteinase (EC 3.13.2.1). Genes: CPAR2_101020 (G8B6I2)
  S-adenosyl-L-homocysteine + H2O = L-homocysteine + adenosine [RHEA:21708]
